Non-phosphorylated Entner-Doudoroff pathway in Infirmifilum uzonense 1807-2

Genome GCF_000993805.1 (Crenarchaeota); 4 of 11 orthologous groups present.

- Gdh, Glucose 1-dehydrogenase (COG1063; EC 1.1.1.47): MA03_RS02205 (WP_052883709.1, 343 aa), MA03_RS03195 (WP_052883894.1, 331 aa), MA03_RS05305 (WP_052884276.1, 398 aa)
- GntF, Gluconate kinase (COG1070; EC 2.7.1.12): MA03_RS02215 (WP_191118666.1, 490 aa), MA03_RS05475 (WP_052884306.1, 535 aa)
- Gad, Gluconate dehydratase (COG4948; EC 4.2.1.39): MA03_RS00210 (WP_052883346.1, 370 aa), MA03_RS01450 (WP_052883571.1, 358 aa)
- GckA, Glycerate 2-kinase (COG2379; EC 2.7.1.165): MA03_RS00475 (WP_052883391.1, 448 aa)
Not found in this genome: Gld (COG2303), Gnl (COG3386), GntK (COG3265), CutA (COG1529), CutB (COG1319), CutC (COG2080), GarK (COG1929)
